Phosphatidylcholine biosynthesis in Gossypium armourianum

Class: Phospholipid metabolism. Proteins placed by automatic annotation (unreviewed entries).

Other members. Genes: Goarm_008394 (A0A7J9JPT8), Goarm_005052 (A0A7J9JYY4)
